# Endocytosis - Corylus avellana (European hazelnut)
KEGG pathway cave04144
Organism: Corylus avellana (European hazelnut) (Eukaryotes > Plants > Eudicots > Birch family)
The steps and any description are KEGG's general ones. This genome's genes are matched to them by orthology.
Class: Cellular Processes > Transport and catabolism

## Interactions and regulation (reference wiring, genes placed by orthology)
  Key: -> activation, -| inhibition, => induced expression, =| repressed expression, --- binding, -+- dissociation, ..> indirect effect, -/- lost interaction, ... state change.
  VPS60.1 --- SKD1/132167674 [VPS4]
  SKD1/132167674 [VPS4] --- EXT-LIKE
  132170934 [CHMP7] --- SNF7.1/132184549 [CHMP4A_B]/132184550 [CHMP4A_B]
  SNF7.1/132184549 [CHMP4A_B]/132184550 [CHMP4A_B] --- 132183582 [PDCD6IP]
  132176699 [CHMP1] --- the complex of SKD1/132167674 [VPS4] + EXT-LIKE; VPS2.1/VPS2.2/VPS2.3

## Genes
  132176580: phosphatidylinositol 4-phosphate 5-kinase 7-like isoform X1 [K00889; EC 2.7.1.68]
  132165112: phosphatidylinositol 4-phosphate 5-kinase 1-like [K00889; EC 2.7.1.68]
  PIP5K6 (132189481): phosphatidylinositol 4-phosphate 5-kinase 6-like [K00889; EC 2.7.1.68]
  PIP5K9 (132191508): phosphatidylinositol 4-phosphate 5-kinase 9 [K00889; EC 2.7.1.68]
  132169873: phosphatidylinositol 4-phosphate 5-kinase 1-like [K00889; EC 2.7.1.68]
  PIP5K2 (132184962): phosphatidylinositol 4-phosphate 5-kinase 1-like [K00889; EC 2.7.1.68]
  132161716: phosphatidylinositol 4-phosphate 5-kinase 5-like [K00889; EC 2.7.1.68]
  132161917: phosphatidylinositol 4-phosphate 5-kinase 4-like [K00889; EC 2.7.1.68]
  132175732: phospholipase
  beta: 1-like [K01115; EC 3.1.4.4]
  132187752: phospholipase
  132187837: phospholipase
  alpha: 4-like [K01115; EC 3.1.4.4]
  132189120: phospholipase
  delta-like: phospholipase D1/2 [K01115; EC 3.1.4.4]
  132190155: phospholipase
  132166466: phospholipase
  PLDP1 (132167321): phospholipase
  zeta: 1 isoform X1 [K01115; EC 3.1.4.4]
  132170268: phospholipase
  delta: phospholipase D1/2 [K01115; EC 3.1.4.4]
  132170269: phospholipase
  132172086: phospholipase
  132173951: phospholipase
  gamma: 1-like [K01115; EC 3.1.4.4]
  132174368: phospholipase
  132174701: phospholipase
  PLDEPSILON (132186073): phospholipase
  132186299: phospholipase
  132177492: dynamin-2A-like [K01528; EC 3.6.5.5]
  132180616: dynamin-2A-like [K01528; EC 3.6.5.5]
  132188299: clathrin heavy chain 1 [K04646]
  132162739: clathrin heavy chain 2-like [K04646]
  132162806: AP-2 complex subunit alpha-2-like [K11824]
  132175119: AP-2 complex subunit mu [K11826]
  132189782: AP-2 complex subunit sigma [K11827]
  132164264: uncharacterized protein LOC132164264 [K12471]
  132177374: clathrin interactor EPSIN 2-like [K12471]
  132188639: uncharacterized protein LOC132188639 [K12471]
  132180053: epsin-3 [K12471]
  132184349: clathrin interactor EPSIN 1 isoform X1 [K12471]
  132189273: actin cytoskeleton-regulatory complex protein PAN1 [K12472]
  132189404: actin cytoskeleton-regulatory complex protein pan1-like isoform X1 [K12472]
  132163319: protein EARLY-RESPONSIVE TO DEHYDRATION 7, chloroplastic-like [K19366]
  132172929: protein EARLY-RESPONSIVE TO DEHYDRATION 7, chloroplastic-like [K19366]
  ARP2 (132183318): actin-related protein 2 [K17260]
  DIS1 (132180032): actin-related protein 3 [K18584]
  132182870: actin-related protein 2/3 complex subunit 1A-like isoform X1 [K05757]
  132183305: actin-related protein 2/3 complex subunit 1A-like isoform X1 [K05757]
  ARPC2B (132177437): actin-related protein 2/3 complex subunit 2B [K05758]
  DIS2 (132168803): actin-related protein 2/3 complex subunit 2A isoform X1 [K05758]
  ARPC3 (132165758): actin-related protein 2/3 complex subunit 3 [K05756]
  ARPC4 (132177397): actin-related protein 2/3 complex subunit 4 isoform X1 [K05755]
  132188998: actin-related protein 2/3 complex subunit 5A [K05754]
  132191307: heat shock cognate 70 kDa protein 2 [K03283]
  132163220: heat shock cognate 70 kDa protein 2-like [K03283]
  132163316: heat shock cognate 70 kDa protein 2-like [K03283]
  132163338: heat shock cognate 70 kDa protein 2-like isoform X1 [K03283]
  132163445: heat shock cognate 70 kDa protein 2-like [K03283]
  132163446: heat shock 70 kDa protein 1-like [K03283]
  132187099: heat shock cognate 70 kDa protein 2-like [K03283]
  132187100: heat shock cognate 70 kDa protein-like [K03283]
  132187243: heat shock cognate 70 kDa protein 2-like [K03283]
  132187244: heat shock cognate 70 kDa protein 2-like [K03283]
  132164136: heat shock cognate 70 kDa protein 2-like [K03283]
  132187539: heat shock cognate 70 kDa protein-like [K03283]
  132188092: heat shock cognate 70 kDa protein-like [K03283]
  132189247: stromal 70 kDa heat shock-related protein, chloroplastic [K03283]
  132189466: stromal 70 kDa heat shock-related protein, chloroplastic-like [K03283]
  132183683: heat shock 70 kDa protein-like [K03283]
  132184371: heat shock 70 kDa protein-like [K03283]
  132186277: heat shock cognate 70 kDa protein-like [K03283]
  132186278: heat shock cognate 70 kDa protein-like [K03283]
  132186280: heat shock 70 kDa protein 1-like [K03283]
  132186709: heat shock 70 kDa protein 18-like [K03283]
  CPA (132170755): F-actin-capping protein subunit alpha [K10364]
  CPB (132184181): probable F-actin-capping protein subunit beta [K10365]
  MAG1 (132175125): vacuolar protein sorting-associated protein 29 [K18467]
  132167954: vacuolar protein sorting-associated protein 26A isoform X1 [K18466]
  132189221: vacuolar protein sorting-associated protein 35B-like isoform X1 [K18468]
  VPS35A (132170555): vacuolar protein sorting-associated protein 35A [K18468]
  AMSH2 (132178755): AMSH-like ubiquitin thioesterase 2 [K11866; EC 3.4.19.12]
  AMSH3 (132167501): AMSH-like ubiquitin thioesterase 3 [K11866; EC 3.4.19.12]
  AMSH1 (132183763): AMSH-like ubiquitin thioesterase 1 [K11866; EC 3.4.19.12]
  132187484: ras-related protein Rab7 [K07897; EC 3.6.5.2]
  RAB7A (132166087): ras-related protein Rab7-like [K07897; EC 3.6.5.2]
  132166285: ras-related protein Rab7-like isoform X1 [K07897; EC 3.6.5.2]
  RAB7B (132166875): ras-related protein Rab7 [K07897; EC 3.6.5.2]
  132184102: ras-related protein Rab7 [K07897; EC 3.6.5.2]
  132179109: protein ELC-like [K12183]
  VPS28-1 (132170883): vacuolar protein sorting-associated protein 28 homolog 1 [K12184]
  132162578: vacuolar protein-sorting-associated protein 37 homolog 1-like [K12185]
  VPS22 (132176452): vacuolar protein sorting-associated protein 22 homolog 1 isoform X1 [K12188]
  132167456: vacuolar protein sorting-associated protein 36 [K12190]
  132178608: vacuolar protein sorting-associated protein 25-like isoform X1 [K12189]
  132174636: vacuolar protein sorting-associated protein 25 isoform X1 [K12189]
  VPS20.2 (132166037): vacuolar protein sorting-associated protein 20 homolog 2-like [K12195]
  SNF7.1 (132164915): vacuolar protein sorting-associated protein 32 homolog 2 [K12194]
  132184549: vacuolar protein sorting-associated protein 32 homolog 2-like [K12194]
  132184550: vacuolar protein sorting-associated protein 32 homolog 2-like [K12194]
  132186227: vacuolar protein sorting-associated protein 24 homolog 1 [K12193]
  VPS2.1 (132166294): vacuolar protein sorting-associated protein 2 homolog 1 [K12191]
  VPS2.2 (132169624): vacuolar protein sorting-associated protein 2 homolog 2-like [K12191]
  VPS2.3 (132166712): vacuolar protein sorting-associated protein 2 homolog 3 [K12192]
  132170934: uncharacterized protein LOC132170934 [K15053]
  SKD1 (132163601): protein SUPPRESSOR OF K(+) TRANSPORT GROWTH DEFECT 1 [K12196]
  132167674: protein SUPPRESSOR OF K(+) TRANSPORT GROWTH DEFECT 1-like [K12196]
  EXT-LIKE (132175712): protein HOMOLOG OF MAMMALIAN LYST-INTERACTING PROTEIN 5 [K12199]
  132176699: ESCRT-related protein CHMP1B [K12197]
  VPS60.1 (132167577): vacuolar protein sorting-associated protein 60.1 [K12198]
  132183582: vacuolar-sorting protein BRO1 [K12200]
  132176051: uncharacterized protein LOC132176051 [K19367]
  SNX1 (132192250): sorting nexin 1 isoform X1 [K17917]
  ARA6 (132188612): ras-related protein RABF1 [K07887]
  132166577: ras-related protein RHN1-like [K07887]
  132180820: LOW QUALITY PROTEIN: ras-related protein RHN1-like [K07887]
  RHA1 (132171607): ras-related protein RABF2a [K07887]
  132170365: EH domain-containing protein 2-like [K12483]
  132170652: EH domain-containing protein 2-like [K12483]
  EHD1 (132175362): EH domain-containing protein 1 [K12483]
  VPS45 (132183875): vacuolar protein sorting-associated protein 45 homolog isoform X1 [K12479]
  132191848: ras-related protein RABE1c-like [K07901]
  132186741: ras-related protein RABE1c-like [K07901]
  132163637: ras-related protein RABE1c [K07901]
  132191955: ras-related protein RABE1c-like [K07901]
  132163535: ras-related protein Rab11C [K07904]
  RABA1G (132175474): ras-related protein RABA1f [K07904]
  RAB11C (132177449): ras-related protein RABA2a [K07904]
  132177551: ras-related protein RABA5c-like [K07904]
  132165548: ras-related protein Rab11D [K07904]
  132168852: ras-related protein RABA1d [K07904]
  132181002: ras-related protein RABA1f [K07904]
  RABA4D (132191975): ras-related protein RABA4d [K07904]
  132181100: ras-related protein RABA1f [K07904]
  132181398: ras-related protein RGP1-like [K07904]
  132170785: ras-related protein RABA1f-like [K07904]
  RABA5A (132170841): ras-related protein RABA5a [K07904]
  132172087: ras-related protein RIC2-like [K07904]
  RABA1B (132173655): ras-related protein RABA1b-like [K07904]
  132173673: ras-related protein RGP1-like [K07904]
  132173682: ras-related protein RGP1-like [K07904]
  132173706: ras-related protein RGP1-like [K07904]
  RABA3 (132186653): ras-related protein RABA3 [K07904]
  132186937: ras-related protein Rab2BV-like [K07904]
  ARK2 (132188264): kinesin-like protein KIN-UB isoform X1 [K10396; EC 5.6.1.3]
  132167630: probable ADP-ribosylation factor GTPase-activating protein AGD11 isoform X1 [K12486]
  132170990: probable ADP-ribosylation factor GTPase-activating protein AGD13 [K12486]
  132172097: ADP-ribosylation factor GTPase-activating protein AGD5-like isoform X1 [K12486]
  AGD15 (132184342): probable ADP-ribosylation factor GTPase-activating protein AGD15 isoform X1 [K12486]
  AGD5 (132175050): ADP-ribosylation factor GTPase-activating protein AGD5 isoform X1 [K12486]
  AGD1 (132176723): ADP-ribosylation factor GTPase-activating protein AGD1 [K12489]
  SFC (132179451): ADP-ribosylation factor GTPase-activating protein AGD3 [K12489]
  132175155: ADP-ribosylation factor GTPase-activating protein AGD4-like isoform X1 [K12489]
  132191792: probable ADP-ribosylation factor GTPase-activating protein AGD6 [K12492]
  132162424: probable ADP-ribosylation factor GTPase-activating protein AGD6 [K12492]
  132176206: probable ADP-ribosylation factor GTPase-activating protein AGD8 [K12493]
  132176637: brefeldin A-inhibited guanine nucleotide-exchange protein 1 [K18442]
  EDA10 (132188215): brefeldin A-inhibited guanine nucleotide-exchange protein 2 [K18442]
  GNL2 (132166564): ARF guanine-nucleotide exchange factor GNL2 [K18443]
  132180644: ARF guanine-nucleotide exchange factor GNOM-like [K18443]
  GN (132186465): ARF guanine-nucleotide exchange factor GNOM [K18443]
  132187288: ADP-ribosylation factor 1-like isoform X1 [K07937]
  ARFB1A (132177247): uncharacterized protein LOC132177247 [K07937]
  132180115: ADP-ribosylation factor 2 isoform X1 [K07937]
  ARFA1B (132180667): ADP-ribosylation factor 1 isoform X1 [K07937]
  132192072: uncharacterized protein LOC132192072 [K07937]
  132170225: ADP-ribosylation factor-like [K07937]
  132172913: ADP-ribosylation factor [K07937]
